N-acetylmuramate degradation in Lacrimispora celerecrescens

Class: Amino-sugar metabolism. Proteins placed by automatic annotation (unreviewed entries).

Member: N-acetylmuramic acid 6-phosphate etherase (EC 4.2.1.126). Genes: murQ (IO98_18605, A0A084JH08), murQ (IO98_12455, A0A084JLV3), murQ (IO98_06230, A0A084JPT6)
  N-acetyl-D-muramate 6-phosphate + H2O = N-acetyl-D-glucosamine 6-phosphate + (R)-lactate [RHEA:26410]
